MapMan bin: Protein modification > targeting peptide maturation > mitochondrion > MPP mitochondrial signal peptidase heterodimer > subunit alpha
Species: Spirodela polyrhiza
Database: MapMan bin assignment (PLAZA 5.0)
Identifier: 18.11.2.2.1
Parent bin: Protein modification > targeting peptide maturation > mitochondrion > MPP mitochondrial signal peptidase heterodimer

Genes assigned to this bin (2):
- Spipo0G0090300
- Spipo14G0015400
